Organism: Clostridium paraputrificum. Proteins placed by automatic annotation (unreviewed entries).

Sub-pathway: S-adenosylmethioninamine from S-adenosyl-L-methionine
Step 1 of 1: adenosylmethionine decarboxylase (EC 4.1.1.50). Genes: speH (CP373A1_11165, A0A174BHL9)
  S-adenosyl-L-methionine + H(+) = S-adenosyl 3-(methylsulfanyl)propylamine + CO2 [RHEA:15981]

Pathway: S-adenosylmethioninamine biosynthesis (amine and polyamine biosynthesis) in Clostridium paraputrificum.
